Molybdopterin biosynthesis in Candidatus Nitrososphaera gargensis Ga9.2

Genome GCF_000303155.1 (Nitrososphaerota); 2 of 12 orthologous groups present.

- MoaD, Molybdopterin synthase sulfur carrier subunit MoaD (COG1977; EC 2.8.1.12): NGAR_RS09725 (WP_015019541.1, 256 aa), NGAR_RS16890 (WP_015021041.1, 441 aa)
- ThiF, Molybdopterin biosynthesis adenylyltransferase (COG0476; EC 2.7.7.80): NGAR_RS16890 (WP_015021041.1, 441 aa)
Not found in this genome: ModA (COG0725), ModB (COG4149), ModC (COG4148), MoaA (COG2896), MoaC (COG0315), MoaE (COG0314), MobA (COG0746), MobB (COG1763), MoeA (COG0303), MoaB (COG0521)
